(R)-pantothenate biosynthesis in Avrilella dinanensis

Class: Cofactor biosynthesis. Proteins placed by automatic annotation (unreviewed entries).

Sub-pathway: (R)-pantoate from 3-methyl-2-oxobutanoate
Step 1 of 2: 3-methyl-2-oxobutanoate hydroxymethyltransferase (EC 2.1.2.11). Genes: panB (CDL10_11150, A0A2M9R2D0)
  (6R)-5,10-methylene-5,6,7,8-tetrahydrofolate + 3-methyl-2-oxobutanoate + H2O = 2-dehydropantoate + (6S)-5,6,7,8-tetrahydrofolate [RHEA:11824]

Sub-pathway: beta-alanine from L-aspartate
Step 1 of 1: aspartate 1-decarboxylase (EC 4.1.1.11). Genes: panD (CDL10_02945, A0A2M9R3Z1)
  L-aspartate + H(+) = beta-alanine + CO2 [RHEA:19497]

Sub-pathway: (R)-pantothenate from (R)-pantoate and beta-alanine
Step 1 of 1: pantoate--beta-alanine ligase (AMP-forming) (EC 6.3.2.1). Genes: panC (CDL10_02940, A0A2M9R407)
  (R)-pantoate + beta-alanine + ATP = (R)-pantothenate + AMP + diphosphate + H(+) [RHEA:10912]
